Heme A biosynthesis in Falsigemmobacter intermedius

Class: Porphyrin-containing compound metabolism. Proteins placed by automatic annotation (unreviewed entries).

Sub-pathway: heme A from heme O
Step 1 of 1: heme a synthase (EC 1.17.99.9). Genes: ctaA (EP867_04545, A0A444ME91)
  Fe(II)-heme o + 2 A + H2O = Fe(II)-heme a + 2 AH2 [RHEA:63388]
